Isopentenyl diphosphate biosynthesis via DXP pathway in Ramlibacter montanisoli

Class: Isoprenoid biosynthesis. Proteins placed by automatic annotation (unreviewed entries).

Sub-pathway: isopentenyl diphosphate from 1-deoxy-D-xylulose 5-phosphate
Step 2 of 6: 2-C-methyl-D-erythritol 4-phosphate cytidylyltransferase (EC 2.7.7.60). Genes: ispD (HK415_09295, A0A849KEC1)
  2-C-methyl-D-erythritol 4-phosphate + CTP + H(+) = 4-CDP-2-C-methyl-D-erythritol + diphosphate [RHEA:13429]
Step 6 of 6: 4-hydroxy-3-methylbut-2-enyl diphosphate reductase (EC 1.17.7.4). Genes: ispH (HK415_00470, A0A849K2M1)
  dimethylallyl diphosphate + 2 oxidized [2Fe-2S]-[ferredoxin] + H2O = (2E)-4-hydroxy-3-methylbut-2-enyl diphosphate + 2 reduced [2Fe-2S]-[ferredoxin] + 2 H(+) [RHEA:24825]
  isopentenyl diphosphate + 2 oxidized [2Fe-2S]-[ferredoxin] + H2O = (2E)-4-hydroxy-3-methylbut-2-enyl diphosphate + 2 reduced [2Fe-2S]-[ferredoxin] + 2 H(+) [RHEA:24488]
